Agmatine biosynthesis in Ignicoccus islandicus DSM 13165

Class: Amine and polyamine biosynthesis. Proteins placed by automatic annotation (unreviewed entries).

Sub-pathway: agmatine from L-arginine
Step 1 of 1: arginine decarboxylase (EC 4.1.1.19). Genes: EYM_07470 (A0A0U3E9Q7)
  L-arginine + H(+) = agmatine + CO2 [RHEA:17641]
